Phytohormone action > signalling peptides > NCRP (non-cysteine-rich-peptide) category > PNP-peptide activity > PNP peptide receptor (PNP-R)
Cenchrus purpureus, MapMan bin assignment (PLAZA 5.0)

Identifier: 11.10.1.12.2
Parent bin: Phytohormone action > signalling peptides > NCRP (non-cysteine-rich-peptide) category > PNP-peptide activity

Genes assigned to this bin (3):
- GWHGAORA063618
- GWHGAORA020671
- GWHGAORA020681
